Organism: Solanum lycopersicum
Source: MapMan bin assignment (MapMan store resource 539)

Transporter (8):
- LOC778339 (low affinity inorganic phosphate transporter 5)
- PT2 (inorganic phosphate transporter)
- PT4 (mycorrhiza-inducible inorganic phosphate transporter)
- Pht1
- LOC101249273 (inorganic phosphate transporter 1-4)
- PT3 (phosphate transporter 3)
- PT1 (Phosphate transporter 1)
- Solyc09g073010

Transporter (7):
- PHO1-1 (phosphate transporter PHO1-1)
- PHO1-3 (phosphate transporter PHO1-3)
- PHO1-5 (phosphate transporter PHO1-5)
- PHO1-6 (phosphate transporter PHO1-6)
- Solyc02g088240
- Solyc05g013180
- Solyc08g068240

Transporter trafficking factor (2):
- LOC101258215 (SEC12-like protein 1)
- LOC101251489 (SEC12-like protein 2)

MapMan bin: Nutrient uptake > phosphorus assimilation > phosphate uptake
Identifier: 25.3.2
Parent bin: Nutrient uptake > phosphorus assimilation
Child terms with annotated genes: Nutrient uptake > phosphorus assimilation > phosphate uptake > phosphate transporter (PHT1) (8); Nutrient uptake > phosphorus assimilation > phosphate uptake > phosphate transporter (PHO1) (7); Nutrient uptake > phosphorus assimilation > phosphate uptake > phosphate transporter trafficking factor (PHF1) (2)
